Prephenate biosynthesis in Senegalia massiliensis

Class: Metabolic intermediate biosynthesis. Proteins placed by automatic annotation (unreviewed entries).

Sub-pathway: prephenate from chorismate
Step 1 of 1: chorismate mutase (EC 5.4.99.5). Genes: aroH (D3Z33_06945, A0A845QYJ7)
  chorismate = prephenate [RHEA:13897]
